A KEGG organism pathway
Organism: Sodalis glossinidius (Prokaryotes > Bacteria > Enterobacteria > Sodalis)
Derived from the reference map by orthology, which does not show that the pathway is active here.

Genes
- SG1980: conserved hypothetical protein [K08311; EC 3.6.1.-]
- SG1052: ribonuclease E [K08300; EC 3.1.26.12]
- SG2388: ATP-dependent RNA helicase [K03732; EC 5.6.2.7]
- SG0513: enolase [K01689; EC 4.2.1.11]
- SG0381: polyribonucleotide nucleotidyltransferase [K00962; EC 2.7.7.8]
- SG0913: putative ATP-dependent RNA helicase [K11927; EC 5.6.2.7]
- SG0343: ribonuclease R (RNase R) [K12573; EC 3.1.13.1]
- SG0383: inducible ATP-independent RNA helicase [K05592; EC 5.6.2.7]
- SG2337: ATP-dependent DNA helicase RecQ [K03654; EC 5.6.2.4]
- SG2386: transcription termination factor Rho [K03628]
- SG2178: 6-phosphofructokinase [K00850; EC 2.7.1.11]
- SG0409: chaperone protein DnaK [K04043]
- SG0306: chaperonin GroEL [K04077; EC 5.6.1.7]
- SG0337: host factor-I protein (HF-I) [K03666]
- SG1736: polyphosphate kinase [K00937; EC 2.7.4.1]
- SG0490: poly(A) polymerase I [K00970; EC 2.7.7.19]

This pathway is RNA degradation - Sodalis glossinidius.
KEGG pathway sgl03018
Class: Genetic Information Processing > Folding, sorting and degradation

The correct processing, quality control and turnover of cellular RNA molecules are critical to many aspects in the expression of genetic information. In eukaryotes, two major pathways of mRNA decay exist and both pathways are initiated by poly(A) shortening of the mRNA. In the 5' to 3' pathway, this is followed by decapping which then permits the 5' to 3' exonucleolytic degradation of transcripts. In the 3' to 5' pathway, the exosome, a large multisubunit complex, plays a key role. The exosome exists in archaeal cells, too. In bacteria, endoribonuclease E, a key enzyme involved in RNA decay and processing, organizes a protein complex called degradosome. RNase E or R interacts with the phosphate-dependent exoribonuclease polynucleotide phosphorylase, DEAD-box helicases, and additional factors in the RNA-degrading complex.
